Organism: Homo sapiens

Components:
1. KIF1B (Kinesin-like protein KIF1B, UniProt O60333)
2. KIF1A (Kinesin-like protein KIF1A, UniProt Q12756)
3. KIF18B (Kinesin-like protein KIF18B, UniProt Q86Y91)
4. KIF18A (Kinesin-like protein KIF18A, UniProt Q8NI77)
5. KIFBP (KIF-binding protein, UniProt Q96EK5)
6. KIF13A (Kinesin-like protein KIF13A, UniProt Q9H1H9)
7. KIF13B (Kinesin-like protein KIF13B, UniProt Q9NQT8)
8. KIF15 (Kinesin-like protein KIF15, UniProt Q9NS87)

hu.MAP: huMAP3_04725.1
Evidence: machine learning method evidence used in automatic assertion (ECO:0008004)

Complex: Predicted complex KIF13A-KIF13B-KIF15-KIF18A and others
Complex Portal accession: CPX-16516